MapMan bin: Redox homeostasis > thiol-based redox regulation > thioredoxin activities > O-type thioredoxin
Species: Solanum lycopersicum
Database: MapMan bin assignment (MapMan store resource 539)
Identifier: 10.4.3.3
Parent bin: Redox homeostasis > thiol-based redox regulation > thioredoxin activities

Genes assigned to this bin (1):
- Solyc02g068500
